D-alanine biosynthesis in Falsibacillus albus

Class: Amino-acid biosynthesis. Proteins placed by automatic annotation (unreviewed entries).

Sub-pathway: D-alanine from L-alanine
Step 1 of 1: alanine racemase (EC 5.1.1.1). Genes: D9X91_18235 (A0A3L7JS76)
  L-alanine = D-alanine [RHEA:20249]
